Organism: Mycobacterium liflandii 128FXT. Proteins placed by automatic annotation (unreviewed entries).

Sub-pathway: pyridoxal 5'-phosphate from pyridoxine 5'-phosphate
Step 1 of 1: pyridoxal 5'-phosphate synthase (EC 1.4.3.5). Genes: pdxH (MULP_04857, L7VG36)
  pyridoxine 5'-phosphate + O2 = pyridoxal 5'-phosphate + H2O2 [RHEA:15149]
  pyridoxamine 5'-phosphate + O2 + H2O = pyridoxal 5'-phosphate + H2O2 + NH4(+) [RHEA:15817]

Pathway: pyridoxal 5'-phosphate salvage (cofactor metabolism) in Mycobacterium liflandii 128FXT.
